Organism: Botrytis paeoniae. Proteins placed by automatic annotation (unreviewed entries).

Sub-pathway: myo-inositol from D-glucose 6-phosphate
Step 1 of 2: inositol-3-phosphate synthase (EC 5.5.1.4). Genes: BPAE_0012g00360 (A0A4Z1G6D7)
  D-glucose 6-phosphate = 1D-myo-inositol 3-phosphate [RHEA:10716]
Step 2 of 2: inositol-phosphate phosphatase (EC 3.1.3.25). Genes: BPAE_0072g00380 (A0A4Z1FQB6), BPAE_0028g00490 (A0A4Z1G374)
  a myo-inositol phosphate + H2O = myo-inositol + phosphate [RHEA:24056]

Pathway: myo-inositol biosynthesis (polyol metabolism) in Botrytis paeoniae.
